# Phytohormone action > brassinosteroid > conjugation and degradation > brassinosteroid hydroxylase (CYP72C)

Organism: Tarenaya hassleriana
Source: MapMan bin assignment (PLAZA 5.0)

Genes assigned to this bin (3):
- THA.LOC104812297
- THA.LOC104813985
- THA.LOC104813988

Identifier: 11.3.3.3
Parent bin: Phytohormone action > brassinosteroid > conjugation and degradation
